Alanine and Aspartate Metabolism in Flavobacterium enshiense DK69
Subsystem of EMBL GEMs Flavobacterium enshiense DK69, a genome-scale metabolic model of Flavobacterium enshiense DK69. It holds 8 reactions and 10 genes.
The model file names no subsystems; reactions are grouped by the subsystem or pathway that their identifiers have in BiGG, VMH, KEGG or MetaCyc, so a group may be only a fragment of its pathway.

reaction | equation | compartment | EC | gene rule | PMID
Alanine racemase | L-Alanine ⇌ D-Alanine | cytosol | 5.1.1.1 | WP_023572875.1 | -
L-alanine transaminase | 2-Oxoglutarate + L-Alanine ⇌ L-Glutamate + Pyruvate | cytosol | 2.6.1.2 | WP_023572068.1 | -
Aspartate transaminase | 2-Oxoglutarate + L-Aspartate ⇌ L-Glutamate + Oxaloacetate | cytosol | 2.6.1.1 | WP_023572068.1 or WP_023573422.1 or WP_023574218.1 or WP_035630705.1 | -
L-asparaginase | L-Asparagine + H2O → L-Aspartate + Ammonium | periplasm | 3.5.1.38 | WP_023572365.1 or WP_035630832.1 | -
L-asparaginase | L-Asparagine + H2O → L-Aspartate + Ammonium | cytosol | 3.5.1.38 | WP_023572365.1 or WP_023574617.1 or WP_035630832.1 | -
Asparagine synthase (glutamine-hydrolysing) | L-Aspartate + ATP + L-Glutamine + H2O → AMP + L-Asparagine + L-Glutamate + H+ + Diphosphate | cytosol | 6.3.5.4 | WP_023574397.1 | -
Asparagine synthetase | L-Aspartate + ATP + Ammonium → AMP + L-Asparagine + H+ + Diphosphate | cytosol | 6.3.1.1 | WP_023572365.1 | -
L-aspartase | L-Aspartate → Fumarate + Ammonium | cytosol | 4.3.1.1 | WP_023573715.1 | -